# Cell cycle organisation > DNA replication > elongation > DNA-tracking platform > PCNA sliding clamp loader complex > component RFC5

Organism: Vaccinium macrocarpon
Source: MapMan bin assignment (PLAZA 5.0)

Genes assigned to this bin (1):
- vmacro00847

Identifier: 13.2.3.4.2.5
Parent bin: Cell cycle organisation > DNA replication > elongation > DNA-tracking platform > PCNA sliding clamp loader complex
